# Glycerolipid metabolism - Paraburkholderia sp. SOS3
KEGG pathway para00561
Organism: Paraburkholderia sp. SOS3 (Prokaryotes > Bacteria > Betaproteobacteria > Paraburkholderia)
Projected from a reference pathway through KEGG orthologs, so not all of it need apply to this organism.
Only part of this genome's gene assignments is listed here.
Class: Metabolism > Lipid metabolism

Reactions
1-Acyl-sn-glycerol 3-phosphate => Phosphatidate. Phosphatidate + CoA <=> 1-Acyl-sn-glycerol 3-phosphate + Acyl-CoA (R02241, EC 2.3.1.51). Catalysed by 1-acyl-sn-glycerol-3-phosphate acyltransferase: BTO02_03125, BTO02_06920.
Glycerol => sn-Glycerol 3-phosphate. ATP + Glycerol <=> ADP + sn-Glycerol 3-phosphate (R00847, EC 2.7.1.30). Catalysed by glycerol kinase: BTO02_03205.
Acyl phosphate + sn-Glycerol 3-phosphate => 1-Acyl-sn-glycerol 3-phosphate. Acyl phosphate + sn-Glycerol 3-phosphate <=> 1-Acyl-sn-glycerol 3-phosphate + Orthophosphate (R12241, EC 2.3.1.275). Catalysed by acyl phosphate:glycerol-3-phosphate acyltransferase: BTO02_03835.
1,2-Diacyl-sn-glycerol => Phosphatidate. ATP + 1,2-Diacyl-sn-glycerol <=> ADP + Phosphatidate (R02240, EC 2.7.1.107). Catalysed by diacylglycerol kinase (ATP): BTO02_14470, BTO02_24000.
1,2-Diacyl-sn-glycerol => 1,2-Diacyl-3-alpha-D-glucosyl-sn-glycerol. UDP-glucose + 1,2-Diacyl-sn-glycerol <=> UDP + 1,2-Diacyl-3-alpha-D-glucosyl-sn-glycerol (R10850, EC 2.4.1.337). Catalysed by 1,2-diacylglycerol 3-alpha-glucosyltransferase/glucuronosyltransferase: BTO02_14465.
Glycerone => Glycerone phosphate. Phosphoenolpyruvate + Glycerone <=> Pyruvate + Glycerone phosphate (R01012, EC 2.7.1.121). Catalysed by phosphoenolpyruvate---glycerone phosphotransferase subunit DhaK: BTO02_13895, BTO02_30675, BTO02_32610; phosphoenolpyruvate---glycerone phosphotransferase subunit DhaL: BTO02_13890, BTO02_23315, BTO02_32605.
D-Glyceraldehyde <=> D-Glycerate. D-Glyceraldehyde + NAD+ + H2O <=> D-Glycerate + NADH + H+ (R01752, EC 1.2.1.3). Catalysed by aldehyde dehydrogenase (NAD+): BTO02_05855, BTO02_06860, BTO02_07740, BTO02_07880, BTO02_10215, BTO02_10260, BTO02_10455, BTO02_17310, BTO02_21265, BTO02_27055, BTO02_32265.
D-Glycerate => 2-Phospho-D-glycerate. D-Glycerate + ATP <=> 2-Phospho-D-glycerate + ADP (R08572, EC 2.7.1.165). Catalysed by glycerate 2-kinase: BTO02_12275.
Glycerol <=> D-Glyceraldehyde. Glycerol + NADP+ <=> D-Glyceraldehyde + NADPH + H+ (R01041, EC 1.1.1.2). Catalysed by alcohol dehydrogenase (NADP+): BTO02_10275.
